L-threonine biosynthesis in Jannaschia pohangensis

Class: Amino-acid biosynthesis. Proteins placed by automatic annotation (unreviewed entries).

Sub-pathway: L-threonine from L-aspartate
Step 1 of 5: aspartate kinase (EC 2.7.2.4). Genes: SAMN04488095_2170 (A0A1I3NKI0)
  L-aspartate + ATP = 4-phospho-L-aspartate + ADP [RHEA:23776]
Step 2 of 5: aspartate-semialdehyde dehydrogenase (EC 1.2.1.11). Genes: asd (SAMN04488095_3650, A0A1I3U7G2)
  L-aspartate 4-semialdehyde + phosphate + NADP(+) = 4-phospho-L-aspartate + NADPH + H(+) [RHEA:24284]
Step 5 of 5: threonine synthase (EC 4.2.3.1). Genes: SAMN04488095_2515 (A0A1I3QFH9)
  O-phospho-L-homoserine + H2O = L-threonine + phosphate [RHEA:10840]

Not placed at a step:
Other members. Genes: SAMN04488095_3132 (A0A1I3SER9)
